Triacylglycerol biosynthesis in Austwickia chelonae NBRC 105200

Class: Glycerolipid metabolism. Proteins placed by automatic annotation (unreviewed entries).

Member: diacylglycerol O-acyltransferase (EC 2.3.1.20). Genes: AUCHE_22_00140 (K6VR63), AUCHE_08_06090 (K6W952)
  an acyl-CoA + a 1,2-diacyl-sn-glycerol = a triacyl-sn-glycerol + CoA [RHEA:10868]
